Pathway: Two-component system - Cronobacter sakazakii ES15
KEGG pathway csk02020
Organism: Cronobacter sakazakii ES15 (Prokaryotes > Bacteria > Enterobacteria > Cronobacter)
Projected from a reference pathway through KEGG orthologs, so not all of it need apply to this organism.
Class: Environmental Information Processing > Signal transduction

Interactions and regulation (reference wiring, genes placed by orthology):
* Key: -> activation, -| inhibition, => induced expression, =| repressed expression, --- binding, -+- dissociation, ..> indirect effect, -/- lost interaction, ... state change.
* Orthophosphate is linked to phoR (relation type not given)
* phoR -> phoB (phosphorylation)
* Nitrate/Nitrite is linked to narX (relation type not given)
* narX -> narL (phosphorylation)
* narL =| frdA; frdB; frdC; frdD
* narL => narG; narH; narJ; narI
* Magnesium cation is linked to phoQ (relation type not given)
* phoQ -> phoP (phosphorylation)
* Polymyxin B is linked to phoQ (relation type not given)
* Potassium cation is linked to envZ (relation type not given)
* envZ -> ompR (phosphorylation)
* ompR => ompC; ompF
* rstB -> rstA (phosphorylation)
* cpxA -> cpxR (phosphorylation)
* cpxR => degP; ES15_3463 [mzrA]
* ES15_3463 [mzrA] -> envZ
* creC -> creB (phosphorylation)
* D-Glucose is linked to the complex of rcsC + rcsF (relation type not given)
* the complex of rcsC + rcsF -> rcsD (phosphorylation)
* rcsD -> the complex of rcsA + rcsB (phosphorylation)
* sdiA -> uvrY
* csrA => barA
* barA -> uvrY (phosphorylation)
* Fe3+ is linked to basS (relation type not given)
* basS -> basR (phosphorylation)
* baeS -> baeR (phosphorylation)
* baeR => mdtE; ES15_1052 [acrD]
* baeR =| mdtA; mdtB; mdtC
* Potassium cation -> kdpD
* kdpD -> kdpE (phosphorylation)
* kdpE => kdpA; kdpB; kdpC
* Ubiquinone/Menaquinone/2-Demethylmenaquinone -| arcB
* arcB -> ES15_3316 [arcA] (phosphorylation)
* tctE -> tctD (phosphorylation)
* tctD => tctA; tctB; tctC
* glnD -> glnB
* glnB -> glnL
* glnL -> glnG (phosphorylation)
* glnG => glnA
* Nitrogen is linked to glnL (relation type not given)
* yfhK -> the complex of yfhA + rpoN (phosphorylation)
* the complex of cheA + tar group (tar, trg, tsr, mcp1, mcp2, mcp3, mcp4, mcp5, ES15_3447 [aer], ES15_0513 [tsr], ES15_0536 [tsr], ES15_1971 [tsr], ES15_3373 [tsr], ES15_0616 [tar], ES15_2046 [tar], ES15_3446 [tar], ES15_2070 [trg], ES15_2344 [trg], ES15_0499 [mcp], ES15_2804 [mcp], ES15_3734 [mcp]) + cheW -> cheY; cheB; cheV (phosphorylation)
* cheB -| tar group (demethylation)
* cheR -> tar group (methylation)
* Citrate is linked to citA (relation type not given)
* citA -> citB (phosphorylation)
* citB => citC; citD; citE; citF; citX; citG
* Pyruvate -> ES15_1365 [btsS]
* ES15_1365 [btsS] -> ES15_1366 [btsR] (phosphorylation)
* ES15_1366 [btsR] => cstA
* Pyruvate -> ES15_1115 [pyrS]
* ES15_1115 [pyrS] -> ES15_1114 [pyrR] (phosphorylation)
* ES15_1114 [pyrR] => oxlT
* flgM -| fliA

Genes:
* phoR (ES15_2986): phosphate regulon sensor protein PhoR [K07636; EC 2.7.13.3]
* phoB (ES15_2987): transcriptional regulator PhoB [K07657]
* pstS (ES15_3900): phosphate ABC transporter periplasmic substrate-binding protein PstS [K02040]
* phoQ (ES15_2360): sensor protein PhoQ [K07637; EC 2.7.13.3]
* phoP (ES15_2359): DNA-binding transcriptional regulator PhoP [K07660]
* envZ (ES15_0265): osmolarity sensor protein [K07638; EC 2.7.13.3]
* ompR (ES15_0264): osmolarity response regulator [K07659]
* ompC (ES15_1225): outer membrane porin protein C [K09475]
* ompF (ES15_2510): outer membrane protein F [K09476]
* cpxA (ES15_0096): two-component sensor protein CpxA [K07640; EC 2.7.13.3]
* cpxR (ES15_0097): DNA-binding transcriptional regulator CpxR [K07662]
* ES15_3463: EnvZ/OmpR regulon moderator [K25864]
* rstB (ES15_2116): sensor protein RstB [K07639; EC 2.7.13.3]
* rstA (ES15_2113): DNA-binding transcriptional regulator RstA [K07661]
* degP (ES15_3167): serine endoprotease [K04771; EC 3.4.21.107]
* creC (ES15_3318): sensory histidine kinase CreC [K07641; EC 2.7.13.3]
* creB (ES15_3319): DNA-binding response regulator CreB [K07663]
* baeS (ES15_1380): signal transduction histidine-protein kinase BaeS [K07642; EC 2.7.13.3]
* baeR (ES15_1379): DNA-binding transcriptional regulator BaeR [K07664]
* mdtA (ES15_1384): multidrug efflux system subunit MdtA [K07799]
* mdtB (ES15_1383): multidrug efflux system subunit MdtB [K07788]
* mdtC (ES15_1382): multidrug efflux system subunit MdtC [K07789]
* mdtE (ES15_1381): multidrug efflux system protein MdtE [K18326]
* ES15_1052: aminoglycoside/multidrug efflux system [K18324]
* basS (ES15_3526): sensor protein BasS/PmrB [K07643; EC 2.7.13.3]
* basR (ES15_3525): DNA-binding transcriptional regulator BasR [K07771]
* flhD (ES15_1553): transcriptional activator FlhD [K02403]
* flhC (ES15_1554): transcriptional activator FlhC [K02402]
* fliC (ES15_1516): Flagellin [K02406]
* ES15_2591: flagellin domain-containing protein [K02406]
* fliA (ES15_1522): flagellar biosynthesis sigma factor [K02405]
* motA (ES15_1555): flagellar motor protein MotA [K02556]
* kdpD (ES15_2725): sensor protein KdpD [K07646; EC 2.7.13.3]
* kdpE (ES15_2726): KDP operon transcriptional regulatory protein KdpE [K07667]
* kdpA (ES15_2722): potassium-transporting ATPase subunit A [K01546]
* kdpB (ES15_2723): potassium-transporting ATPase subunit B [K01547; EC 7.2.2.6]
* kdpC (ES15_2724): potassium-transporting ATPase subunit C [K01548]
* arcB (ES15_3553): aerobic respiration control sensor protein ArcB [K07648; EC 2.7.13.3]
* ES15_3316: two-component response regulator [K07773]
* tctE (ES15_1212): sensor histidine kinase TctE [K07649; EC 2.7.13.3]
* tctD (ES15_1211): DNA-binding response regulator TctD [K07774]
* tctA (ES15_1208): putative tricarboxylate transport protein TctA [K07793]
* tctB (ES15_1209): tricarboxylate transport protein TctB [K07794]
* tctC (ES15_1210): putative tricarboxylate transport protein TctC [K07795]
* dnaA (ES15_3879): chromosomal replication initiator protein DnaA [K02313]
* fepA1 (ES15_1779): outer membrane receptor FepA [K19611]
* fepA2 (ES15_2800): ferrienterobactin receptor FepA [K19611]
* citA (ES15_0594): putative Sensor kinase CitA [K07700; EC 2.7.13.3]
* citB (ES15_0593): putative transcriptional regulatory protein CitB [K07702]
* citC (ES15_0597): putative citrate lyase ligase [K01910; EC 6.2.1.22]
* citD (ES15_0598): citrate lyase subunit gamma [K01646]
* citE (ES15_0599): citrate lyase subunit beta [K01644; EC 4.1.3.34]
* citF (ES15_0600): citrate lyase subunit alpha [K01643; EC 2.8.3.10]
* citX (ES15_0601): putative holo-ACP synthase CitX [K05964; EC 2.7.7.61]
* citG (ES15_0602): putative 2-(5''-triphosphoribosyl)-3'-dephosphocoenzyme-A synthase [K05966; EC 2.4.2.52]
* dcuB (ES15_1544): anaerobic C4-dicarboxylate transporter DcuB [K07792]
* maeA (ES15_3065): malate dehydrogenase [K00027; EC 1.1.1.38]
* ES15_1365: putative signal transduction histidine kinase LytS [K27882; EC 2.7.13.3]
* ES15_1366: putative two-component response-regulatory protein YehT [K27883]
* cstA (ES15_0614): putative carbon starvation protein CstA [K23676]
* ES15_1115: putative two-component system sensor kinase [K27884; EC 2.7.13.3]
* ES15_1114: putative LytTR family two-component transcriptional regulator [K27885]
* oxlT (ES15_0155): putative oxalate/formate antiporter [K08177]
* narX (ES15_1749): nitrate/nitrite sensor protein NarX [K07673; EC 2.7.13.3]
* narL (ES15_1748): transcriptional regulator NarL [K07684]
* narP (ES15_1053): putative transcriptional regulator NarP [K07685]
* narG (ES15_1751): nitrate reductase 1, alpha subunit [K00370; EC 1.7.5.1, 1.7.99.-]
* narH (ES15_1752): nitrate reductase 1, beta subunit [K00371; EC 1.7.5.1, 1.7.99.-]
* narI (ES15_1754): nitrate reductase 1, gamma subunit [K00374; EC 1.7.5.1, 1.7.99.-]
* narJ (ES15_1753): nitrate reductase 1, delta subunit [K00373]
* frdA (ES15_0471): fumarate reductase flavoprotein subunit [K00244; EC 1.3.5.1]
* frdB (ES15_0470): fumarate reductase iron-sulfur subunit [K00245; EC 1.3.5.1]
* frdC (ES15_0469): fumarate reductase subunit C [K00246]
* frdD (ES15_0468): fumarate reductase subunit D [K00247]
* rcsF (ES15_3133): outer membrane lipoprotein [K06080]
* rcsC (ES15_1222): sensor protein RcsC [K07677; EC 2.7.13.3]
* rcsD (ES15_1224): phosphotransfer intermediate protein in two-component regulatory system with RcsBC [K07676; EC 2.7.13.3]
* rcsA (ES15_1478): colanic acid capsular biosynthesis activation protein A [K07781]
* rcsB (ES15_1223): transcriptional regulator RcsB [K07687]
* barA (ES15_0777): hybrid sensory histidine kinase BarA [K07678; EC 2.7.13.3]
* uvrY (ES15_1530): response regulator UvrY [K07689]
* sdiA (ES15_1528): DNA-binding transcriptional activator SdiA [K07782]
* csrA (ES15_0828): carbon storage regulator [K03563]
* ampC (ES15_2033): putative beta-lactamase [K01467; EC 3.5.2.6]
* ES15_1559: hypothetical protein [K27078]
* ES15_1560: hypothetical protein [K27078]
* ES15_1563: hypothetical protein [K27078]
* ES15_0052: putative pili assembly chaperone [K07346]
* csuC (ES15_1561): type 1 pili usher pathway chaperone CsuC [K07346]
* ES15_2127: fimbrial chaperone protein [K07346]
* ES15_2448: hypothetical protein [K07346]
* ES15_2633: hypothetical protein [K07346]
* sthB (ES15_2888): fimbrial assembly chaperone SthB [K07346]
* ES15_0051: putative fimbrial biogenesis outer membrane usher protein [K07347]
* csuD (ES15_1562): putative type 1 pili usher protein CsuD [K07347]
* fimD1 (ES15_2126): type 1 fimbriae anchoring protein FimD [K07347]
* fimD2 (ES15_2447): fimbrial biogenesis outer membrane usher protein [K07347]
* ES15_2634: putative outer membrane usher protein LpfC [K07347]
* fimD3 (ES15_2822): putative fimbrial biogenesis outer membrane usher protein [K07347]
* fimD4 (ES15_2887): fimbrial usher family protein [K07347]
* ES15_3730: hypothetical protein [K07347]
* glnD (ES15_3164): PII uridylyl-transferase [K00990; EC 2.7.7.59]
* glnB (ES15_0981): nitrogen regulatory protein P-II [K04751]
* glnL (ES15_0026): nitrogen regulation protein NR(II) [K07708; EC 2.7.13.3]
* glnG (ES15_0025): nitrogen regulation protein NR(I) [K07712]
* glnA (ES15_0027): glutamine synthetase [K01915; EC 6.3.1.2]
* atoB (ES15_0718): putative acyltransferase [K00626; EC 2.3.1.9]
* dctA (ES15_0168): C4-dicarboxylate transporter DctA [K11103]
* rpoN (ES15_3546): RNA polymerase factor sigma-54 [K03092]
* yfhK (ES15_0978): putative sensor kinase protein [K07711; EC 2.7.13.3]
* yfhA (ES15_0980): putative response regulator YfhA [K07715]
* cheR (ES15_1565): chemotaxis methyltransferase CheR [K00575; EC 2.1.1.80]
* ES15_0499: putative methyl-accepting chemotaxis protein II [K03406]
* tsr (ES15_0530): putative methyl-accepting chemotaxis protein II [K03406]
* mcp1 (ES15_0819): putative methyl-accepting chemotaxis citrate transducer [K03406]
* mcp2 (ES15_1367): methyl-accepting chemotaxis protein II [K03406]
* mcp3 (ES15_1738): putative methyl-accepting chemotaxis citrate transducer [K03406]
* mcp4 (ES15_2355): putative methyl-accepting chemotaxis sensory transducer [K03406]
* ES15_2804: putative methyl-accepting chemotaxis protein [K03406]
* mcp5 (ES15_2905): methyl-accepting chemotaxis receptor protein [K03406]
* ES15_3734: hypothetical protein [K03406]
* ES15_0513: putative methyl-accepting chemotaxis protein I [K05874]
* ES15_0536: putative methyl-accepting chemotaxis sensory transducer [K05874]
* ES15_1971: methyl-accepting chemotaxis sensory transducer [K05874]
* ES15_3373: methyl-accepting chemotaxis protein I [K05874]
* ES15_0616: hypothetical protein [K05875]
* tar (ES15_1564): methyl-accepting chemotaxis protein II [K05875]
* ES15_2046: putative methyl-accepting chemotaxis sensory transducer [K05875]
* ES15_3446: putative methyl-accepting chemotaxis protein II [K05875]
* trg (ES15_1893): putative methyl-accepting chemotaxis protein III [K05876]
* ES15_2070: hypothetical protein [K05876]
* ES15_2344: hypothetical protein [K05876]
* ES15_3447: aerotaxis receptor [K03776]
* cheW (ES15_1558): chemotaxis protein CheW [K03408]
* cheA (ES15_1557): chemotaxis protein CheA [K03407; EC 2.7.13.3]
* cheY (ES15_1567): chemotaxis regulatory protein CheY [K03413]
* cheB (ES15_1566): chemotaxis-specific methylesterase [K03412; EC 3.1.1.61, 3.5.1.44]
* cheV (ES15_2336): putative chemotaxis protein CheV [K03415]
* ES15_0201: putative TRAP dicarboxylate transporter, DctP subunit [K11688]
* ES15_0202: putative TRAP dicarboxylate transporter, DctQ subunit [K11689]
* ES15_0203: putative TRAP transporter, DctM subunit [K11690]
* gltL (ES15_2756): glutamate/aspartate transport ATP-binding protein GltL [K10004; EC 7.4.2.1]
* gltK (ES15_2755): glutamate/aspartate transport system permease GltK [K10002]
* ES15_2754: hypothetical protein [K10003]
* gltI (ES15_2753): glutamate and aspartate transporter subunit [K10001]
* crp (ES15_0303): cAMP-regulatory protein [K10914]
* rpfF (ES15_1814): enoyl-CoA hydratase [K13816]
* glsA (ES15_1972): glutaminase [K01425; EC 3.5.1.2]
* cydA1 (ES15_2090): cytochrome bd-I oxidase subunit I [K00425; EC 7.1.1.7]
* cydA2 (ES15_2697): cytochrome D ubiquinol oxidase subunit I [K00425; EC 7.1.1.7]
* cydA3 (ES15_3027): putative cytochrome bd ubiquinol oxidase subunit I [K00425; EC 7.1.1.7]
* cydB1 (ES15_2091): cytochrome D ubiquinol oxidase, subunit II 1 [K00426; EC 7.1.1.7]
* cydB2 (ES15_2696): cytochrome D ubiquinol oxidase subunit II 2 [K00426; EC 7.1.1.7]
* cydB3 (ES15_3028): putative cytochrome d ubiquinol oxidase subunit II [K00426; EC 7.1.1.7]
* ybgT (ES15_2695): cyd operon protein YbgT [K00424; EC 7.1.1.7]
* tolC (ES15_0646): outer membrane channel protein [K12340]
* ES15_1358: putative outer membrane efflux protein [K12340]
* ES15_1394: putative polysaccharide export protein [K01991]
* ES15_1395: tyrosine phosphatase [K25307; EC 3.1.3.48]
* ES15_1396: tyrosine kinase [K16692; EC 2.7.10.3]
* wecB (ES15_3697): UDP-N-acetylglucosamine 2-epimerase [K01791; EC 5.1.3.14]
* wecC (ES15_3696): UDP-N-acetyl-D-mannosamine dehydrogenase [K02472; EC 1.1.1.336]
* ES15_2669: putative pectinesterase [K01051; EC 3.1.1.11]
* flgM (ES15_2417): anti-sigma28 factor FlgM [K02398]
